Aromatic Compounds Degradation, B Ketoadipate pathway in Aurantimonas manganoxydans SI85 9A1
Subsystem of EMBL GEMs Aurantimonas manganoxydans SI85 9A1, a genome-scale metabolic model of Aurantimonas manganoxydans SI85 9A1. It holds 7 reactions and 8 genes.
The model file names no subsystems; reactions are grouped by the subsystem or pathway that their identifiers have in BiGG, VMH, KEGG or MetaCyc, so a group may be only a fragment of its pathway.

- 4-Hydroxybenzoate + H+ + Nicotinamide adenine dinucleotide phosphate - reduced + O2 → H2O + Nicotinamide adenine dinucleotide phosphate + 3,4-Dihydroxybenzoate in the cytosol. 4 hydroxybenzoate NADPHoxygen oxidoreductase  3 hydroxylating (EC 1.14.13.33), encoded by WP_009210954.1.
- O2 + 3,4-Dihydroxybenzoate → 2 H+ + Cis,cis-Butadiene-1,2,4-tricarboxylate in the cytosol. Protocatechuate 3 4 dioxygenase (EC 1.13.11.3), encoded by WP_009210950.1 and WP_040325959.1.
- H+ + Cis,cis-Butadiene-1,2,4-tricarboxylate → 4-Carboxymuconolactone in the cytosol. MUCCY kt (EC 5.5.1.2), encoded by WP_009208574.1.
- H+ + 4-Carboxymuconolactone → CO2 + 5-Oxo-4,5-dihydrofuran-2-acetate in the cytosol. 4CMLCL kt (EC 4.1.1.44), encoded by WP_009210949.1.
- H2O + 5-Oxo-4,5-dihydrofuran-2-acetate → H+ + 3-Oxoadipate in the cytosol. 3-oxoadipate enol-lactone hydrolase (EC 3.1.1.24), encoded by WP_009208573.1 or WP_040326413.1.
- Succinyl-CoA + 3-Oxoadipate → 3-Oxoadipyl-CoA + Succinate in the cytosol. 3-oxoadipate CoA-transferase (EC 2.8.3.6), no gene assigned.
- 3-Dehydroshikimate → H2O + 3,4-Dihydroxybenzoate in the cytosol. Dehydroshikimate dehydratase (EC 4.2.1.118), encoded by WP_009208214.1.